# familial episodic pain syndrome 2

Organism: Mus musculus
Source: Rat Genome Database disease ontology annotations
Evidence codes: ISO sequence orthology

A familial episodic pain syndrome characterized by adult-onset of paroxysmal pain mainly affecting the distal lower extremities that has material basis in heterozygous mutation in the SCN10A gene on chromosome 3p22.

Genes annotated directly (1):
- Scn10a (sodium channel, voltage-gated, type X, alpha): ISO from OMIM; ISO from ClinVar PMID:23115331

Identifier: DOID:0111730
Synonyms: FEPS2
Parent terms: is a autosomal dominant disease; is a familial episodic pain syndrome
